# Inositol phosphate metabolism - Capillimicrobium parvum
KEGG pathway sbae00562
Organism: Capillimicrobium parvum (Prokaryotes > Bacteria > Actinomycetota > Capillimicrobium)
Genes are placed on KEGG's reference pathway by orthology. The organism may not use every step.
Class: Metabolism > Carbohydrate metabolism

Reactions
  1D-myo-Inositol 3-phosphate => myo-Inositol. 1D-myo-Inositol 3-phosphate + H2O <=> myo-Inositol + Orthophosphate (R01187, EC 3.1.3.25). Catalysed by myo-inositol-1(or 4)-monophosphatase: suhB_1 (DSM104329_01872).
  1-Phosphatidyl-D-myo-inositol => Inositol 1-phosphate. 1-Phosphatidyl-D-myo-inositol + H2O <=> Inositol 1-phosphate + 1,2-Diacyl-sn-glycerol (R03332, EC 3.1.4.3). Catalysed by phospholipase C: plcB (DSM104329_03665).
  Inositol 1-phosphate => myo-Inositol. Inositol 1-phosphate + H2O <=> myo-Inositol + Orthophosphate (R01185, EC 3.1.3.25). Catalysed by myo-inositol-1(or 4)-monophosphatase: suhB_1.
  3-Oxopropanoate => Acetyl-CoA. 3-Oxopropanoate + CoA + NAD+ <=> Acetyl-CoA + CO2 + NADH + H+ (R00705, EC 1.2.1.18, 1.2.1.27). Catalysed by malonate-semialdehyde dehydrogenase (acetylating) / methylmalonate-semialdehyde dehydrogenase: iolA (DSM104329_01702).
  3-Oxopropanoate => Acetyl-CoA. 3-Oxopropanoate + CoA + NADP+ <=> Acetyl-CoA + CO2 + NADPH + H+ (R00706, EC 1.2.1.18). Catalysed by malonate-semialdehyde dehydrogenase (acetylating) / methylmalonate-semialdehyde dehydrogenase: iolA.
  Glycerone phosphate => D-Glyceraldehyde 3-phosphate. D-Glyceraldehyde 3-phosphate <=> Glycerone phosphate (R01015, EC 5.3.1.1). Catalysed by triosephosphate isomerase (TIM): tpiA (DSM104329_01603).
  myo-Inositol 4-phosphate => myo-Inositol. myo-Inositol 4-phosphate + H2O <=> myo-Inositol + Orthophosphate (R01186, EC 3.1.3.25). Catalysed by myo-inositol-1(or 4)-monophosphatase: suhB_1.
  D-Glucose 6-phosphate <=> 1D-myo-Inositol 3-phosphate (R07324, EC 5.5.1.4). Catalysed by myo-inositol-1-phosphate synthase: ino1 (DSM104329_00323).
